A KEGG organism pathway
Organism: Typha angustifolia (narrow-leaf cattail) (Eukaryotes > Plants > Monocots > Cattail family)
Genes are placed on KEGG's reference pathway by orthology. The organism may not use every step.
Only part of this genome's gene assignments is listed here.

## Reactions
- Long-chain acyl-CoA + Primary alcohol => Wax ester. Long-chain acyl-CoA + Long-chain alcohol <=> CoA + Wax ester (R13459, EC 2.3.1.75). Catalysed by long-chain-alcohol O-fatty-acyltransferase: 140762789.
- Hexadecanoic acid => 16-Hydroxypalmitate. Hexadecanoic acid + [Reduced NADPH---hemoprotein reductase] + Oxygen <=> 16-Hydroxypalmitate + [Oxidized NADPH---hemoprotein reductase] + H2O (R09451, EC 1.14.14.80, 1.14.-.-). Catalysed by fatty acid omega-hydroxylase: 140763432; long-chain fatty acid omega-monooxygenase: 140779288.
- 16-Hydroxypalmitate => 10,16-Dihydroxyhexadecanoic acid. 16-Hydroxypalmitate + NADPH + Oxygen + H+ <=> 10,16-Dihydroxyhexadecanoic acid + NADP+ + H2O (R09460, EC 1.14.-.-). Catalysed by cytochrome P450 family 77 subfamily A: 140760987.
- (9Z)-Octadecenoic acid => 18-Hydroxyoleate. (9Z)-Octadecenoic acid + [Reduced NADPH---hemoprotein reductase] + Oxygen <=> 18-Hydroxyoleate + [Oxidized NADPH---hemoprotein reductase] + H2O (R09452, EC 1.14.14.80). Catalysed by long-chain fatty acid omega-monooxygenase: 140761166; long-chain fatty acid omega-monooxygenase: 140779288.
- Docosanoic acid => 22-Hydroxydocosanoate. Docosanoic acid + NADPH + Oxygen + H+ <=> 22-Hydroxydocosanoate + NADP+ + H2O (R09454, EC 1.14.-.-). Catalysed by fatty acid omega-hydroxylase: 140766212.

The pathway described above: Cutin, suberine and wax biosynthesis - Typha angustifolia (narrow-leaf cattail)
KEGG pathway tang00073
Class: Metabolism > Lipid metabolism
